A KEGG organism pathway
Organism: Gymnogyps californianus (California condor) (Eukaryotes > Animals > Birds > Accipitriformes)
Derived from the reference map by orthology, which does not show that the pathway is active here.

Genes:
- XRCC6 (127029400): X-ray repair cross-complementing protein 6 isoform X1 [K10884]
- XRCC5 (127018197): X-ray repair cross-complementing protein 5 isoform X1 [K10885]
- DCLRE1C (127013316): LOW QUALITY PROTEIN: protein artemis [K10887; EC 3.1.-.-]
- PRKDC (127012553): DNA-dependent protein kinase catalytic subunit [K06642; EC 2.7.11.1]
- POLL (127017648): DNA polymerase lambda [K03512; EC 2.7.7.7, 4.2.99.-]
- DNTT (127017905): DNA nucleotidylexotransferase [K00977; EC 2.7.7.31]
- LIG4 (127019011): DNA ligase 4 [K10777; EC 6.5.1.1]
- XRCC4 (127027481): DNA repair protein XRCC4 [K10886]
- NHEJ1 (127018618): non-homologous end-joining factor 1 [K10980]
- RAD50 (127021954): DNA repair protein RAD50 [K10866; EC 3.6.-.-]
- MRE11 (127027390): double-strand break repair protein MRE11 isoform X1 [K10865]
- FEN1 (127017384): flap endonuclease 1 [K04799; EC 3.1.-.-]

Name of this pathway: Non-homologous end-joining - Gymnogyps californianus (California condor)
KEGG pathway gcl03450
Class: Genetic Information Processing > Replication and repair

Nonhomologous end joining (NHEJ) eliminates DNA double-strand breaks (DSBs) by direct ligation. NHEJ involves binding of the KU heterodimer to double-stranded DNA ends, recruitment of DNA-PKcs (MRX complex in yeast), processing of ends, and recruitment of the DNA ligase IV (LIG4)-XRCC4 complex, which brings about ligation. A recent study shows that bacteria accomplish NHEJ using just two proteins (Ku and DNA ligase), whereas eukaryotes require many factors. NHEJ repairs DSBs at all stages of the cell cycle, bringing about the ligation of two DNA DSBs without the need for sequence homology, and so is error-prone.
